Organism: Dioscorea dumetorum
Source: MapMan bin assignment (PLAZA 5.0)

Genes assigned to this bin (1):
- DDU512G0351

MapMan bin: Multi-process regulation > phosphatidylinositol and inositol phosphate system > biosynthesis > inositol phosphate kinase activities > inositol pentakisphosphate kinase (IPK1)
Identifier: 27.5.1.5.1
Parent bin: Multi-process regulation > phosphatidylinositol and inositol phosphate system > biosynthesis > inositol phosphate kinase activities
